Starch and sucrose metabolism - Pseudomonas protegens Pf-5
KEGG pathway pfl00500
Organism: Pseudomonas protegens Pf-5 (Prokaryotes > Bacteria > other Gammaproteobacteria > Pseudomonas)
The steps and any description are KEGG's general ones. This genome's genes are matched to them by orthology.
Class: Metabolism > Carbohydrate metabolism

## Trehalose biosynthesis, D-glucose-1P => trehalose (module M00565, partly present)
Step 1: D-Glucose 1-phosphate => ADP-glucose. Reaction R00948. No gene is listed for this step.
Step 2: ADP-glucose => Amylose. ADP-glucose + Amylose <=> ADP + Amylose (R02421, EC 2.4.1.21). Catalysed by starch synthase: glgA (PFL_2887).
Step 3: Amylose <=> Starch (R02110, EC 2.4.1.18). Catalysed by 1,4-alpha-glucan branching enzyme: glgB (PFL_2874).
Step 4: Starch => Maltodextrin. Starch + n H2O <=> (n+1) Maltodextrin (R11261, EC 3.2.1.68). Catalysed by isoamylase: glgX (PFL_2882).
Step 5: Maltodextrin <=> 1-alpha-D-[(1->4)-alpha-D-Glucosyl](n-1)-alpha-D-glucopyranoside (R01824, EC 5.4.99.15). Catalysed by (1->4)-alpha-D-glucan 1-alpha-D-glucosylmutase: treY (PFL_2884).
Step 6: 1-alpha-D-[(1->4)-alpha-D-Glucosyl](n-1)-alpha-D-glucopyranoside => alpha,alpha-Trehalose. 1-alpha-D-[(1->4)-alpha-D-Glucosyl](n-1)-alpha-D-glucopyranoside + H2O <=> alpha,alpha-Trehalose + Maltodextrin (R11256, EC 3.2.1.141). Catalysed by maltooligosyltrehalose trehalohydrolase: treZ (PFL_2886).

## Glycogen degradation, glycogen => glucose-6P (module M00855, partly present)
Step 1: Starch => D-Glucose 1-phosphate. Starch + Orthophosphate <=> Amylose + D-Glucose 1-phosphate (R02111, EC 2.4.1.1). Catalysed by glycogen phosphorylase: glgP (PFL_0390); 4-alpha-glucanotransferase: malQ (PFL_2885).
Step 2: D-Glucose 1-phosphate <=> D-Glucose 6-phosphate (R08639, EC 5.4.2.2). Catalysed by phosphoglucomutase: pgm (PFL_3231); phosphomannomutase / phosphoglucomutase: algC (PFL_6054).

## Further reactions
- D-Glucose 1-phosphate => UDP-glucose. UTP + D-Glucose 1-phosphate <=> Diphosphate + UDP-glucose (R00289, EC 2.7.7.9). Catalysed by UTP--glucose-1-phosphate uridylyltransferase: galU (PFL_3399).
- D-Glucose 1-phosphate => CDP-glucose. CTP + D-Glucose 1-phosphate <=> Diphosphate + CDP-glucose (R00956, EC 2.7.7.33). Catalysed by glucose-1-phosphate cytidylyltransferase: rfbF (PFL_5094).
- D-Glucose => D-Glucose 6-phosphate. ATP + D-Glucose <=> ADP + D-Glucose 6-phosphate (R00299, EC 2.7.1.2). Catalysed by glucokinase: glk (PFL_4621).
- D-Glucose 6-phosphate <=> D-Fructose 6-phosphate (R00771, EC 5.3.1.9). Catalysed by glucose-6-phosphate isomerase: pgi (PFL_5280).
- alpha,alpha'-Trehalose 6-phosphate => D-Glucose + D-Glucose 6-phosphate. H2O + alpha,alpha'-Trehalose 6-phosphate <=> D-Glucose + D-Glucose 6-phosphate (R00837, EC 3.2.1.93). Catalysed by trehalose-6-phosphate hydrolase: treC (PFL_4933).
- alpha,alpha-Trehalose => alpha,alpha'-Trehalose 6-phosphate. alpha,alpha-Trehalose + Protein N(pi)-phospho-L-histidine <=> alpha,alpha'-Trehalose 6-phosphate + Protein histidine (R02780, EC 2.7.1.201). Catalysed by trehalose PTS system EIIBC or EIIBCA component: treP (PFL_4934).
- alpha-Maltose 1-phosphate => Amylose. alpha-Maltose 1-phosphate + Amylose(n) <=> Orthophosphate + Amylose(n+2) (R09994, EC 2.4.99.16). Catalysed by starch synthase (maltosyl-transferring): PFL_2872.
- Cellobiose => D-Glucose. Cellobiose + H2O <=> 2 D-Glucose (R00306, EC 3.2.1.21). Catalysed by beta-glucosidase: bglX (PFL_1351).
- Cellobiose => 6-Phospho-beta-D-glucosyl-(1,4)-D-glucose. Protein N(pi)-phospho-L-histidine + Cellobiose <=> Protein histidine + 6-Phospho-beta-D-glucosyl-(1,4)-D-glucose (R11172, EC 2.7.1.205). Catalysed by cellobiose PTS system EIIC component: PFL_3312.
- Cellodextrin => Cellobiose + D-Glucose. Cellodextrin + (n-2) H2O <=> (n-2) D-Glucose + Cellobiose (R02887, EC 3.2.1.21). Catalysed by beta-glucosidase: bglX.
- Starch <=> Dextrin + Maltose (R02112, EC 3.2.1.1). Catalysed by maltose alpha-D-glucosyltransferase / alpha-amylase: PFL_2873.
- Maltose <=> alpha,alpha-Trehalose (R01557, EC 5.4.99.16). Catalysed by maltose alpha-D-glucosyltransferase / alpha-amylase: PFL_2873.
- Maltose => D-Glucose + Amylose. Amylose + n D-Glucose <=> n Maltose (R05196, EC 2.4.1.25). Catalysed by 4-alpha-glucanotransferase: malQ.
- Maltodextrin => Maltose. Maltodextrin + H2O <=> Maltose (R11262, EC 3.2.1.1). Catalysed by maltose alpha-D-glucosyltransferase / alpha-amylase: PFL_2873.
- Sucrose => D-Glucose + D-Fructose. Sucrose + H2O <=> D-Fructose + D-Glucose (R00801, EC 3.2.1.26). Catalysed by beta-fructofuranosidase: scrB (PFL_3237).
- D-Fructose => D-Fructose 6-phosphate. ATP + D-Fructose <=> ADP + D-Fructose 6-phosphate (R00760, EC 2.7.1.4). Catalysed by fructokinase: mtlZ (PFL_3076).
- Sucrose 6-phosphate => D-Fructose + D-Glucose 6-phosphate. Sucrose 6-phosphate + H2O <=> D-Fructose + D-Glucose 6-phosphate (R03921, EC 3.2.1.26). Catalysed by beta-fructofuranosidase: scrB.
- beta-D-Glucoside => D-Glucose. beta-D-Glucoside + H2O <=> D-Glucose + ROH (R03527, EC 3.2.1.21). Catalysed by beta-glucosidase: bglX.
